LPS core biosynthesis in Gemmobacter lutimaris

Class: Bacterial outer membrane biogenesis. Proteins placed by automatic annotation (unreviewed entries).

Member: D-glycero-beta-D-manno-heptose 1-phosphate adenylyltransferase (EC 2.7.7.70); D-glycero-beta-D-manno-heptose-7-phosphate kinase (EC 2.7.1.167). Genes: rfaE1 (D2N39_18550, A0A398BII5)
  D-glycero-beta-D-manno-heptose 1-phosphate + ATP + H(+) = ADP-D-glycero-beta-D-manno-heptose + diphosphate [RHEA:27465]
  D-glycero-beta-D-manno-heptose 7-phosphate + ATP = D-glycero-beta-D-manno-heptose 1,7-bisphosphate + ADP + H(+) [RHEA:27473]
Member: lipid IVA 3-deoxy-D-manno-octulosonic acid transferase (EC 2.4.99.12). Genes: D2N39_17320 (A0A398BIS7), D2N39_04200 (A0A398BWT5)
  lipid IVA (E. coli) + CMP-3-deoxy-beta-D-manno-octulosonate = alpha-Kdo-(2->6)-lipid IVA (E. coli) + CMP + H(+) [RHEA:28066]
